Pathway: Ascorbate and aldarate metabolism - Anaerostipes rhamnosivorans
KEGG pathway arf00053
Organism: Anaerostipes rhamnosivorans (Prokaryotes > Bacteria > Clostridia > Anaerostipes)
Genes are placed on KEGG's reference pathway by orthology. The organism may not use every step.
Class: Metabolism > Carbohydrate metabolism

Ascorbate degradation, ascorbate => D-xylulose-5P (module M00550, partly present)
Step 1: Ascorbate => L-Ascorbate 6-phosphate. Protein N(pi)-phospho-L-histidine + Ascorbate <=> Protein histidine + L-Ascorbate 6-phosphate (R07671, EC 2.7.1.194). Catalysed by ascorbate PTS system EIIA or EIIAB component: AR1Y2_0366, AR1Y2_0492, AR1Y2_0635, AR1Y2_2795; ascorbate PTS system EIIB component: AR1Y2_0367, AR1Y2_0493, AR1Y2_0637, AR1Y2_2793, AR1Y2_3345; ascorbate PTS system EIIC component: AR1Y2_0368, AR1Y2_0494, AR1Y2_0636, AR1Y2_2794, AR1Y2_3344.
Step 2: L-Ascorbate 6-phosphate => 3-Dehydro-L-gulonate 6-phosphate. Reaction R07677. No gene is listed for this step.
Step 3: 3-Dehydro-L-gulonate 6-phosphate => L-Xylulose 5-phosphate. Reaction R07125. No gene is listed for this step.
Step 4: L-Xylulose 5-phosphate => L-Ribulose 5-phosphate. L-Ribulose 5-phosphate <=> L-Xylulose 5-phosphate (R03244, EC 5.1.3.22). Catalysed by L-ribulose-5-phosphate 3-epimerase: AR1Y2_2792.
Step 5: L-Ribulose 5-phosphate <=> D-Xylulose 5-phosphate (R05850, EC 5.1.3.4). Catalysed by L-ribulose-5-phosphate 4-epimerase: AR1Y2_0053, AR1Y2_0306, AR1Y2_2073, AR1Y2_2790, AR1Y2_3525.

Further reactions
* D-Glucuronolactone <=> D-Glucarate. D-Glucuronolactone + NAD+ + 2 H2O <=> D-Glucarate + NADH + H+ (R02957, EC 1.2.1.3). Catalysed by aldehyde dehydrogenase (NAD+): AR1Y2_1835.
* 2,5-Dioxopentanoate <=> 2-Oxoglutarate. 2,5-Dioxopentanoate + NADP+ + H2O <=> 2-Oxoglutarate + NADPH + H+ (R00264, EC 1.2.1.3). Catalysed by aldehyde dehydrogenase (NAD+): AR1Y2_1835.
